Organism: Macaca mulatta

Receptors in cell-cell communication lists:
FGFR1: listed by ConnectomeDB2025; inferred from the human pair; PMID 16597617
FGFR2: listed by ConnectomeDB2025; inferred from the human pair; PMID 16597617
FGFRL1: listed by ConnectomeDB2025; inferred from the human pair; PMID 19920134

Ligand: FGF22